EMBL GEMs Neisseria canis ATCC 14687: Carbohydrates and related molecules
Organism: Neisseria canis ATCC 14687
3 reactions and 2 genes.
The model file names no subsystems; reactions are grouped by the subsystem or pathway that their identifiers have in BiGG, VMH, KEGG or MetaCyc, so a group may be only a fragment of its pathway.

reaction | equation | compartment | EC | gene rule | PMID
Aldehyde dehydrogenase  propanal  NAD | H2O + NAD+ + Propanal -> 2 H+ + NADH + Propionate (n-C3:0) | cytosol | - | WP_085356895.1 | -
Aldehyde dehydrogenase  aminoacetaldehyde  NAD | H2O + NAD+ + Aminoacetaldehyde -> Glycine + H+ + NADH | cytosol | - | WP_085356895.1 | -
FORAMD | H2O + Formamide -> Formate + Ammonium | cytosol | 3.5.1.49 | WP_085416028.1 | -

Genes: WP_085356895.1, WP_085416028.1